Alpha-ribazole biosynthesis in Gordonia jinghuaiqii

Class: Nucleoside biosynthesis. Proteins placed by automatic annotation (unreviewed entries).

Sub-pathway: alpha-ribazole from 5,6-dimethylbenzimidazole
Step 1 of 2: nicotinate-nucleotide--dimethylbenzimidazole phosphoribosyltransferase (EC 2.4.2.21). Genes: cobT (H1R19_14810, A0A7D7LTG0)
  5,6-dimethylbenzimidazole + nicotinate beta-D-ribonucleotide = alpha-ribazole 5'-phosphate + nicotinate + H(+) [RHEA:11196]
